# Protein homeostasis > ubiquitin-proteasome system > ubiquitin-fold protein conjugation > RUB/NEDD8 conjugation (neddylation) > RUB ligase E3 activities

Organism: Triticum turgidum
Source: MapMan bin assignment (PLAZA 5.0)

Protein homeostasis > ubiquitin-proteasome system > ubiquitin-fold protein conjugation > RUB/NEDD8 conjugation (neddylation) > RUB ligase E3 activities > RUB ligase E3 protein (RBX1) (2):
TRITD6Av1G172730, TRITD3Bv1G000080

Protein homeostasis > ubiquitin-proteasome system > ubiquitin-fold protein conjugation > RUB/NEDD8 conjugation (neddylation) > RUB ligase E3 activities > RUB ligase E3 protein (DCN1) (2):
TRITD5Av1G073970 TRITD5Bv1G073580

Identifier: 19.2.2.3.4
Parent bin: Protein homeostasis > ubiquitin-proteasome system > ubiquitin-fold protein conjugation > RUB/NEDD8 conjugation (neddylation)
Child terms with annotated genes: Protein homeostasis > ubiquitin-proteasome system > ubiquitin-fold protein conjugation > RUB/NEDD8 conjugation (neddylation) > RUB ligase E3 activities > RUB ligase E3 protein (RBX1) (2); Protein homeostasis > ubiquitin-proteasome system > ubiquitin-fold protein conjugation > RUB/NEDD8 conjugation (neddylation) > RUB ligase E3 activities > RUB ligase E3 protein (DCN1) (2)
